Organism: Paramagnetospirillum caucaseum. Proteins placed by automatic annotation (unreviewed entries).

Sub-pathway: (R)-lactate from methylglyoxal
Step 1 of 2: lactoylglutathione lyase (EC 4.4.1.5). Genes: H261_06299 (M2Z8Z2)
  (R)-S-lactoylglutathione = methylglyoxal + glutathione [RHEA:19069]
Step 2 of 2: hydroxyacylglutathione hydrolase (EC 3.1.2.6). Genes: gloB (H261_01801, M2YFA0)
  an S-(2-hydroxyacyl)glutathione + H2O = a 2-hydroxy carboxylate + glutathione + H(+) [RHEA:21864]

Pathway: methylglyoxal degradation (secondary metabolite metabolism) in Paramagnetospirillum caucaseum.
